Amino sugar and nucleotide sugar metabolism - Desulforamulus ruminis
KEGG pathway dru00520
Organism: Desulforamulus ruminis (Prokaryotes > Bacteria > Clostridia > Desulforamulus)
Derived from the reference map by orthology, which does not show that the pathway is active here.
Class: Metabolism > Glycan biosynthesis and metabolism

## UDP-MurNAc biosynthesis, Fru-6P => UDP-MurNAc (module M00995, complete in this genome)
1. D-Fructose 6-phosphate => D-Glucosamine 6-phosphate. L-Glutamine + D-Fructose 6-phosphate <=> L-Glutamate + D-Glucosamine 6-phosphate (R00768, EC 2.6.1.16). Catalysed by glutamine---fructose-6-phosphate transaminase (isomerizing): Desru_0370.
2. D-Glucosamine 6-phosphate <=> alpha-D-Glucosamine 1-phosphate. alpha-D-Glucosamine 1-phosphate <=> D-Glucosamine 6-phosphate (R02060, EC 5.4.2.10). Catalysed by phosphoglucosamine mutase: Desru_0369.
3. alpha-D-Glucosamine 1-phosphate => N-Acetyl-alpha-D-glucosamine 1-phosphate. Acetyl-CoA + alpha-D-Glucosamine 1-phosphate <=> CoA + N-Acetyl-alpha-D-glucosamine 1-phosphate (R05332, EC 2.3.1.157). Catalysed by bifunctional UDP-N-acetylglucosamine pyrophosphorylase / glucosamine-1-phosphate N-acetyltransferase: Desru_0168.
4. N-Acetyl-alpha-D-glucosamine 1-phosphate => UDP-N-acetyl-alpha-D-glucosamine. UTP + N-Acetyl-alpha-D-glucosamine 1-phosphate <=> Diphosphate + UDP-N-acetyl-alpha-D-glucosamine (R00416, EC 2.7.7.23). Catalysed by bifunctional UDP-N-acetylglucosamine pyrophosphorylase / glucosamine-1-phosphate N-acetyltransferase: Desru_0168.
5. UDP-N-acetyl-alpha-D-glucosamine => UDP-N-acetyl-3-(1-carboxyvinyl)-D-glucosamine. Phosphoenolpyruvate + UDP-N-acetyl-alpha-D-glucosamine <=> UDP-N-acetyl-3-(1-carboxyvinyl)-D-glucosamine + Orthophosphate (R00660, EC 2.5.1.7). Catalysed by UDP-N-acetylglucosamine 1-carboxyvinyltransferase: Desru_3344, Desru_3686, Desru_3868.
6. UDP-N-acetyl-3-(1-carboxyvinyl)-D-glucosamine => UDP-N-acetylmuramate. UDP-N-acetylmuramate + NAD+ <=> UDP-N-acetyl-3-(1-carboxyvinyl)-D-glucosamine + NADH + H+ (R03191, EC 1.3.1.98). Catalysed by UDP-N-acetylmuramate dehydrogenase: Desru_3345. Alternatively: UDP-N-acetylmuramate + NADP+ <=> UDP-N-acetyl-3-(1-carboxyvinyl)-D-glucosamine + NADPH + H+ (R03192, EC 1.3.1.98). Catalysed by UDP-N-acetylmuramate dehydrogenase: Desru_3345.

## GDP-Man biosynthesis, Man => GDP-Man (module M01015, complete in this genome)
1. D-Mannose => D-Mannose 6-phosphate. ATP + D-Mannose <=> ADP + D-Mannose 6-phosphate (R01326, EC 2.7.1.1). Catalysed by hexokinase: Desru_0609.
2. D-Mannose 6-phosphate <=> D-Mannose 1-phosphate (R01818, EC 5.4.2.8). Catalysed by phosphomannomutase: Desru_3672; mannose-1-phosphate guanylyltransferase / phosphomannomutase: Desru_1333.
3. D-Mannose 1-phosphate <=> GDP-mannose. GTP + D-Mannose 1-phosphate <=> Diphosphate + GDP-mannose (R00885, EC 2.7.7.13). Catalysed by mannose-1-phosphate guanylyltransferase: Desru_3674, Desru_2523; mannose-1-phosphate guanylyltransferase / phosphomannomutase: Desru_1333.

## UDP-Glc biosynthesis, Glc => UDP-Glc (module M00549, partly present)
1. alpha-D-Glucose => alpha-D-Glucose 6-phosphate. ATP + alpha-D-Glucose <=> ADP + alpha-D-Glucose 6-phosphate (R01786, EC 2.7.1.1). Catalysed by hexokinase: Desru_0609.
2. alpha-D-Glucose 6-phosphate <=> D-Glucose 1-phosphate. Reaction R00959. No gene is listed for this step.
3. D-Glucose 1-phosphate <=> UDP-glucose. UTP + D-Glucose 1-phosphate <=> Diphosphate + UDP-glucose (R00289, EC 2.7.7.9). Catalysed by UTP--glucose-1-phosphate uridylyltransferase: Desru_3647.

## Further reactions
- UDP-glucose <=> UDP-alpha-D-galactose (R00291, EC 5.1.3.2). Catalysed by UDP-glucose 4-epimerase: Desru_3646, Desru_1969.
- UDP-N-acetyl-alpha-D-glucosamine <=> UDP-N-acetyl-D-mannosamine (R00420, EC 5.1.3.14). Catalysed by UDP-N-acetylglucosamine 2-epimerase (non-hydrolysing): Desru_3697.
- D-Glucosamine => D-Glucosamine 6-phosphate. ATP + D-Glucosamine <=> ADP + D-Glucosamine 6-phosphate (R01961, EC 2.7.1.1). Catalysed by hexokinase: Desru_0609.
- alpha-D-Glucose 6-phosphate <=> beta-D-Fructose 6-phosphate (R02740, EC 5.3.1.9). Catalysed by glucose-6-phosphate isomerase: Desru_0728.
- alpha-D-Glucose 6-phosphate <=> D-Fructose 6-phosphate (R13199, EC 5.3.1.9). Catalysed by glucose-6-phosphate isomerase: Desru_0728.
- D-Glucose 1-phosphate <=> ADP-glucose. ATP + D-Glucose 1-phosphate <=> Diphosphate + ADP-glucose (R00948, EC 2.7.7.27). Catalysed by glucose-1-phosphate adenylyltransferase: Desru_2586, Desru_2587.
- D-Glucose 1-phosphate <=> CDP-glucose. CTP + D-Glucose 1-phosphate <=> Diphosphate + CDP-glucose (R00956, EC 2.7.7.33). Catalysed by glucose-1-phosphate cytidylyltransferase: Desru_1967.
- D-Fructose => D-Fructose 6-phosphate. ATP + D-Fructose <=> ADP + D-Fructose 6-phosphate (R00760, EC 2.7.1.1, 2.7.1.4). Catalysed by hexokinase: Desru_0609; fructokinase: Desru_3131.

## Other genes on the map
- Desru_1217: UDP-N-acetylglucosamine 4,6-dehydratase [K15894; EC 4.2.1.115]
- Desru_3676: GDP-mannose 4,6-dehydratase [K01711; EC 4.2.1.47]
- Desru_3675: NAD-dependent epimerase/dehydratase [K15856; EC 1.1.1.281]
- Desru_1234: DegT/DnrJ/EryC1/StrS aminotransferase [K13010; EC 2.6.1.102]
- Desru_1968: NAD-dependent epimerase/dehydratase [K01709; EC 4.2.1.45]

## Modules complete in this genome
- UDP-GlcNAc biosynthesis, prokaryotes, Fru-6P => UDP-GlcNAc (M00909)
- UDP-MurNAc biosynthesis, Fru-6P => UDP-MurNAc (M00995)
- GDP-Man biosynthesis, Man => GDP-Man (M01015)
